L-methionine biosynthesis via salvage pathway in Phocaeicola vulgatus CL09T03C04

Class: Amino-acid biosynthesis. Proteins placed by automatic annotation (unreviewed entries).

Other members. Genes: HMPREF1058_01950 (I8ZSJ9)
